Pathway: Lipoic acid metabolism - Leucobacter coleopterorum
KEGG pathway leb00785
Organism: Leucobacter coleopterorum (Prokaryotes > Bacteria > Actinomycetota > Leucobacter)
The steps and any description are KEGG's general ones. This genome's genes are matched to them by orthology.
Only part of this genome's gene assignments is listed here.
Class: Metabolism > Metabolism of cofactors and vitamins

## Lipoic acid biosynthesis, plants and bacteria, octanoyl-ACP => dihydrolipoyl-E2/H (module M00881, complete in this genome)
1) Octanoyl-[acp] => [Lipoyl-carrier protein E2]-N6-octanoyl-L-lysine. Octanoyl-[acp] + Lipoyl-carrier protein E2 <=> [Lipoyl-carrier protein E2]-N6-octanoyl-L-lysine + Acyl-carrier protein (R12427, EC 2.3.1.181). Catalysed by lipoyl(octanoyl) transferase: lipB (G7066_09725).
2) [Lipoyl-carrier protein E2]-N6-octanoyl-L-lysine => Enzyme N6-(dihydrolipoyl)lysine. [Lipoyl-carrier protein E2]-N6-octanoyl-L-lysine + [Fe-S] cluster scaffold protein carrying a [4Fe-4S]2+ cluster + 2 S-Adenosyl-L-methionine + 2 Reduced [2Fe-2S] ferredoxin + 8 H+ <=> Enzyme N6-(dihydrolipoyl)lysine + [Fe-S] cluster scaffold protein + 2 Hydrogen sulfide + 4 Fe2+ + 2 L-Methionine + 2 5'-Deoxyadenosine + 2 Oxidized [2Fe-2S] ferredoxin (R12423, EC 2.8.1.8). Catalysed by lipoyl synthase: lipA (G7066_09730).
3) From the substrate of step 1: Octanoyl-[acp] => [Glycine cleavage system H]-N6-octanoyl-L-lysine. Octanoyl-[acp] + Glycine cleavage system H <=> [Glycine cleavage system H]-N6-octanoyl-L-lysine + Acyl-carrier protein (R12428, EC 2.3.1.181). Catalysed by lipoyl(octanoyl) transferase: lipB.
4) [Glycine cleavage system H]-N6-octanoyl-L-lysine => Dihydrolipoylprotein. [Glycine cleavage system H]-N6-octanoyl-L-lysine + [Fe-S] cluster scaffold protein carrying a [4Fe-4S]2+ cluster + 2 S-Adenosyl-L-methionine + 2 Reduced [2Fe-2S] ferredoxin + 8 H+ <=> Dihydrolipoylprotein + [Fe-S] cluster scaffold protein + 2 Hydrogen sulfide + 4 Fe2+ + 2 L-Methionine + 2 5'-Deoxyadenosine + 2 Oxidized [2Fe-2S] ferredoxin (R12424, EC 2.8.1.8). Catalysed by lipoyl synthase: lipA.

## Further reactions
  [Dihydrolipoyllysine-residue acetyltransferase] S-acetyldihydrolipoyllysine => Acetyl-CoA + Enzyme N6-(dihydrolipoyl)lysine. Acetyl-CoA + Enzyme N6-(dihydrolipoyl)lysine <=> CoA + [Dihydrolipoyllysine-residue acetyltransferase] S-acetyldihydrolipoyllysine (R02569, EC 2.3.1.12). Catalysed by pyruvate dehydrogenase E2 component (dihydrolipoyllysine-residue acetyltransferase): sucB (G7066_07390).
  Enzyme N6-(dihydrolipoyl)lysine <=> Enzyme N6-(lipoyl)lysine. Enzyme N6-(dihydrolipoyl)lysine + NAD+ <=> Enzyme N6-(lipoyl)lysine + NADH + H+ (R07618, EC 1.8.1.4). Catalysed by dihydrolipoyl dehydrogenase: lpdA (G7066_07385).
  Dihydrolipoylprotein <=> Lipoylprotein. Dihydrolipoylprotein + NAD+ <=> Lipoylprotein + NADH + H+ (R03815, EC 1.8.1.4). Catalysed by dihydrolipoyl dehydrogenase: lpdA.
  Links Thiamin diphosphate + 3-Methyl-2-oxobutanoic acid and 2-Methyl-1-hydroxypropyl-ThPP. 3-Methyl-2-oxobutanoic acid + Thiamin diphosphate <=> 2-Methyl-1-hydroxypropyl-ThPP + CO2 (R07599, EC 1.2.4.4). Catalysed by 2-oxoisovalerate dehydrogenase E1 component subunit alpha: G7066_00440; 2-oxoisovalerate dehydrogenase E1 component subunit beta: G7066_01155.
  Links 2-Methyl-1-hydroxypropyl-ThPP + Enzyme N6-(lipoyl)lysine and Thiamin diphosphate + [Dihydrolipoyllysine-residue (2-methylpropanoyl)transferase] S-(2-methylpropanoyl)dihydrolipoyllysine. 2-Methyl-1-hydroxypropyl-ThPP + Enzyme N6-(lipoyl)lysine <=> [Dihydrolipoyllysine-residue (2-methylpropanoyl)transferase] S-(2-methylpropanoyl)dihydrolipoyllysine + Thiamin diphosphate (R07600, EC 1.2.4.4). Catalysed by 2-oxoisovalerate dehydrogenase E1 component subunit alpha: G7066_00440; 2-oxoisovalerate dehydrogenase E1 component subunit beta: G7066_01155.
  Links Thiamin diphosphate + 4-Methyl-2-oxopentanoate and 3-Methyl-1-hydroxybutyl-ThPP. 4-Methyl-2-oxopentanoate + Thiamin diphosphate <=> 3-Methyl-1-hydroxybutyl-ThPP + CO2 (R07601, EC 1.2.4.4). Catalysed by 2-oxoisovalerate dehydrogenase E1 component subunit alpha: G7066_00440; 2-oxoisovalerate dehydrogenase E1 component subunit beta: G7066_01155.
  Links 3-Methyl-1-hydroxybutyl-ThPP + Enzyme N6-(lipoyl)lysine and Thiamin diphosphate + [Dihydrolipoyllysine-residue (2-methylpropanoyl)transferase] S-(3-methylbutanoyl)dihydrolipoyllysine. 3-Methyl-1-hydroxybutyl-ThPP + Enzyme N6-(lipoyl)lysine <=> [Dihydrolipoyllysine-residue (2-methylpropanoyl)transferase] S-(3-methylbutanoyl)dihydrolipoyllysine + Thiamin diphosphate (R07602, EC 1.2.4.4). Catalysed by 2-oxoisovalerate dehydrogenase E1 component subunit alpha: G7066_00440; 2-oxoisovalerate dehydrogenase E1 component subunit beta: G7066_01155.
  Links Thiamin diphosphate + (S)-3-Methyl-2-oxopentanoic acid and 2-Methyl-1-hydroxybutyl-ThPP. (S)-3-Methyl-2-oxopentanoic acid + Thiamin diphosphate <=> 2-Methyl-1-hydroxybutyl-ThPP + CO2 (R07603, EC 1.2.4.4). Catalysed by 2-oxoisovalerate dehydrogenase E1 component subunit alpha: G7066_00440; 2-oxoisovalerate dehydrogenase E1 component subunit beta: G7066_01155.
  Links 2-Methyl-1-hydroxybutyl-ThPP + Enzyme N6-(lipoyl)lysine and Thiamin diphosphate + [Dihydrolipoyllysine-residue (2-methylpropanoyl)transferase] S-(2-methylbutanoyl)dihydrolipoyllysine. 2-Methyl-1-hydroxybutyl-ThPP + Enzyme N6-(lipoyl)lysine <=> [Dihydrolipoyllysine-residue (2-methylpropanoyl)transferase] S-(2-methylbutanoyl)dihydrolipoyllysine + Thiamin diphosphate (R07604, EC 1.2.4.4). Catalysed by 2-oxoisovalerate dehydrogenase E1 component subunit alpha: G7066_00440; 2-oxoisovalerate dehydrogenase E1 component subunit beta: G7066_01155.
  (R)-Lipoate => Lipoyl-AMP. ATP + (R)-Lipoate <=> Diphosphate + Lipoyl-AMP (R07770, EC 6.3.1.20). Catalysed by lipoate---protein ligase: G7066_01175.
  Octanoic acid => [Lipoyl-carrier protein E2]-N6-octanoyl-L-lysine. ATP + Octanoic acid + Lipoyl-carrier protein E2 <=> [Lipoyl-carrier protein E2]-N6-octanoyl-L-lysine + AMP + Diphosphate (R12429, EC 6.3.1.20). Catalysed by lipoate---protein ligase: G7066_01175.
  (R)-Lipoate => Lipoylprotein. ATP + (R)-Lipoate + Glycine cleavage system H <=> Lipoylprotein + AMP + Diphosphate (R12433, EC 6.3.1.20). Catalysed by lipoate---protein ligase: G7066_01175.
  Dihydrolipoate => Dihydrolipoyl-AMP. ATP + Dihydrolipoate <=> Dihydrolipoyl-AMP + Diphosphate (R12434). Catalysed by lipoate---protein ligase: G7066_01175.
  (R)-Lipoate => Enzyme N6-(lipoyl)lysine. ATP + (R)-Lipoate + Lipoyl-carrier protein E2 <=> Enzyme N6-(lipoyl)lysine + AMP + Diphosphate (R12449, EC 6.3.1.20). Catalysed by lipoate---protein ligase: G7066_01175.

## Modules complete in this genome
  Lipoic acid biosynthesis, plants and bacteria, octanoyl-ACP => dihydrolipoyl-E2/H (M00881)
